2598458.3 (emmamglass/ProbioticsAndWomensHealth): genome-scale metabolic model of Cohnella cholangitidis
File 2598458.3.sbml in the GitHub repository emmamglass/ProbioticsAndWomensHealth.

The model has 1409 reactions, 1512 metabolites and 1797 genes. Metabolites by compartment: cytosol 1465, extracellular 47.
The model file names no subsystems; reactions are grouped by the subsystem or pathway that their identifiers have in BiGG, VMH, KEGG or MetaCyc, so a group may be only a fragment of its pathway.

Subsystems (reactions, genes):
- Reactions with no subsystem: 116, 360
- Purine metabolism: 86, 184
- Pyrimidine metabolism: 72, 83
- Porphyrin and chlorophyll metabolism: 48, 65
- Exchange and demand reactions: 48, 0
- Fatty acid biosynthesis: 42, 49
- Transport: 40, 0
- Cysteine and methionine metabolism: 36, 54
- Arginine and proline metabolism: 35, 52
- Amino sugar and nucleotide sugar metabolism: 31, 67
- Metabolism of xenobiotics by cytochrome P450: 31, 12
- Glycolysis / Gluconeogenesis: 30, 67
- Pentose phosphate pathway: 26, 58
- Pentose and glucuronate interconversions: 25, 57
- Glycerophospholipid metabolism: 25, 28
- Glycine, serine and threonine metabolism: 23, 48
- Galactose metabolism: 22, 43
- Phenylalanine, tyrosine and tryptophan biosynthesis: 20, 34
- Fatty acid elongation: 20, 4
- Fructose and mannose metabolism: 19, 39
- Ubiquinone and other terpenoid-quinone biosynthesis: 18, 37
- Phenylalanine metabolism: 18, 35
- Nicotinate and nicotinamide metabolism: 18, 31
- Biosynthesis of 12-, 14- and 16-membered macrolides: 18, 3
- Valine, leucine and isoleucine biosynthesis: 17, 23
- Valine, leucine and isoleucine degradation: 17, 16
- Alanine, aspartate and glutamate metabolism: 16, 43
- Starch and sucrose metabolism: 14, 48
- Lysine biosynthesis: 14, 40
- One carbon pool by folate: 14, 17
- Pantothenate and CoA biosynthesis: 14, 23
- Terpenoid backbone biosynthesis: 14, 15
- Folate biosynthesis: 14, 21
- Citrate cycle (TCA cycle): 12, 23
- Glycerolipid metabolism: 12, 29
- Pyruvate metabolism: 12, 37
- Methane metabolism: 12, 17
- Riboflavin metabolism: 12, 18
- Histidine metabolism: 11, 17
- Glyoxylate and dicarboxylate metabolism: 11, 26
- Tryptophan metabolism: 11, 22
- Drug metabolism - other enzymes: 11, 18
- Chlorocyclohexane and chlorobenzene degradation: 11, 7
- Thiamine metabolism: 11, 19
- Benzoate degradation: 11, 17
- Chloroalkane and chloroalkene degradation: 10, 11
- Sulfur metabolism: 10, 22
- Tyrosine metabolism: 9, 11
- Nitrogen metabolism: 8, 22
- Selenocompound metabolism: 8, 32
- Butanoate metabolism: 8, 8
- Peptidoglycan biosynthesis: 8, 20
- Propanoate metabolism: 8, 12
- Vitamin B6 metabolism: 8, 9
- Sphingolipid metabolism: 7, 21
- Limonene and pinene degradation: 7, 9
- Streptomycin biosynthesis: 7, 38
- Inositol phosphate metabolism: 6, 25
- Ascorbate and aldarate metabolism: 6, 15
- Glutathione metabolism: 6, 13
- Aminobenzoate degradation: 6, 14
- Glucosinolate biosynthesis: 6, 1
- Fatty Acid Degradation: 5, 12
- beta-Alanine metabolism: 5, 5
- Biotin metabolism: 5, 5
- Phenylpropanoid biosynthesis: 4, 21
- Butirosin and neomycin biosynthesis: 4, 5
- Drug metabolism - cytochrome P450: 4, 7
- Nitrotoluene degradation: 4, 6
- D-Glutamine and D-glutamate metabolism: 4, 8
- Monoterpenoid biosynthesis: 4, 2
- Caprolactam degradation: 3, 9
- Cyanoamino acid metabolism: 3, 20
- Biosynthesis of type II polyketide products: 3, 3
- phytyl diphosphate biosynthesis: 3, 2
- Carbon fixation in photosynthetic organisms: 3, 10
- Steroid degradation: 3, 3
- Retinol metabolism: 3, 6
- D-Alanine metabolism: 3, 11
- Arachidonic acid metabolism: 3, 5
- Lipopolysaccharide biosynthesis: 3, 3
- Lipoic acid metabolism: 3, 3
- Xylene degradation: 3, 4
- alpha-Linolenic acid metabolism: 3, 1
- Penicillin and cephalosporin biosynthesis: 3, 5
- Lysine degradation: 3, 3
- Synthesis and degradation of ketone bodies: 3, 4
- Biosynthesis of vancomycin group antibiotics: 2, 3
- Aminoacyl-tRNA biosynthesis: 2, 5
- molybdenum cofactor biosynthesis: 2, 10
- Taurine and hypotaurine metabolism: 2, 5
- Naphthalene degradation: 2, 5
- Styrene degradation: 2, 8
- Geraniol degradation: 2, 1
- Phosphonate and phosphinate metabolism: 2, 2
- Fluorobenzoate degradation: 2, 2
- Toluene degradation: 2, 2
- Polyketide sugar unit biosynthesis: 1, 2
- cyanate degradation: 1, 6
- lactose degradation II: 1, 9
- fatty acid beta-oxidation II (peroxisome): 1, 4
- Glycosphingolipid biosynthesis - ganglio series: 1, 7
- Biosynthesis of ansamycins: 1, 5
- Biosynthesis of unsaturated fatty acids: 1, 24
- glycerol degradation V: 1, 5
- Ether lipid metabolism: 1, 3
- citrate lyase activation: 1, 1
- superpathway of cytosolic glycolysis (plants), pyruvate dehydrogenase and TCA cycle: 1, 5
- pyruvate fermentation to acetate and lactate I: 1, 7
- N-Glycan biosynthesis: 1, 4
- base-degraded thiamine salvage: 1, 1
- Ethylbenzene degradation: 1, 1
- Steroid hormone biosynthesis: 1, 1
- C5-Branched dibasic acid metabolism: 1, 2
- enterobacterial common antigen biosynthesis: 1, 3
- superpathway of seleno-compound metabolism: 1, 7
- Biosynthesis of type II polyketide backbone: 1, 1
- unsaturated, even numbered fatty acid beta-oxidation: 1, 1
- nylon-6 oligomer degradation: 1, 1
- 4-hydroxyphenylacetate degradation: 1, 1
- acetyl-CoA fermentation to butanoate II: 1, 1
- Clavulanic acid biosynthesis: 1, 1
- beta-alanine biosynthesis II: 1, 1
- S-methyl-5'-thioadenosine degradation III: 1, 1
- mevalonate pathway II (archaea): 1, 0
- poly(ribitol phosphate) wall teichoic acid biosynthesis I (B. subtilis): 1, 0
- L-proline biosynthesis II (from arginine): 1, 0
- iron reduction and absorption: 1, 0
- superpathway of fatty acid biosynthesis initiation (E. coli): 1, 0
- L-methionine biosynthesis IV (archaea): 1, 0
- nitrate reduction I (denitrification): 1, 0
- L-lysine biosynthesis I: 1, 0
- rubber biosynthesis: 1, 0

Biomass reaction Biomass Reaction: 0.4 Protein biosynthesis + 0.15 RNA transcription + 0.05 DNA replication + 0.05 Lipid + 0.2 Cell Wall polymer + 0.2 Cofactor Pool + 20 H2O + 20 ATP => Biomass + 20 ADP + 20 Phosphate